5-phospho-alpha-D-ribose 1-diphosphate biosynthesis in Caballeronia cordobensis

Class: Metabolic intermediate biosynthesis. Proteins placed by automatic annotation (unreviewed entries).

Sub-pathway: 5-phospho-alpha-D-ribose 1-diphosphate from D-ribose 5-phosphate (route I)
Step 1 of 1: ribose-phosphate diphosphokinase (EC 2.7.6.1). Genes: prs (AWB70_00258, A0A158EX82)
  D-ribose 5-phosphate + ATP = 5-phospho-alpha-D-ribose 1-diphosphate + AMP + H(+) [RHEA:15609]

Sub-pathway: 5-phospho-alpha-D-ribose 1-diphosphate from D-ribose 5-phosphate (route II)
Step 3 of 3: ribose 1,5-bisphosphate phosphokinase (EC 2.7.4.23). Genes: phnN (AWB70_06698, A0A158JHD4)
  alpha-D-ribose 1,5-bisphosphate + ATP = 5-phospho-alpha-D-ribose 1-diphosphate + ADP [RHEA:20109]
